ketogenesis in Chondrus crispus
Subsystem of ccrgem Chondrus 1.3, a genome-scale metabolic model of Chondrus crispus. It holds 4 reactions and 5 genes.

reaction | equation | compartment | EC | gene rule | PMID
acetyl-CoA acetyltransferase | 2 acetyl-CoA <-> coenzyme A + acetoacetyl-CoA | cytosol | - | (CHC_T00008981001_1) or (CHC_T00009349001_1) or (CHC_T00008981001) | -
(S)-3-Hydroxy-3-methylglutaryl-CoA acetoacetyl-CoA-lyase | H2O + acetoacetyl-CoA + acetyl-CoA <-> coenzyme A + (S)-3-hydroxy-3-methylglutaryl-CoA + H+ | cytosol | - | CHC_T00008149001_1 | -
(S)-3-Hydroxy-3-methylglutaryl-CoA acetoacetate-lyase | (S)-3-hydroxy-3-methylglutaryl-CoA -> acetyl-CoA + acetoacetate | cytosol | - | CHC_T00004158001_1 | -
Acetoacetate carboxy-lyase | acetoacetate + H+ -> CO2 + acetone | cytosol | - | - | -

Genes: CHC_T00008981001_1, CHC_T00009349001_1, CHC_T00008981001, CHC_T00008149001_1, CHC_T00004158001_1